Pathway: Glyoxylate and dicarboxylate metabolism - Roseovarius rhodophyticola
KEGG pathway rrl00630
Organism: Roseovarius rhodophyticola (Prokaryotes > Bacteria > Alphaproteobacteria > Roseovarius)
Genes are placed on KEGG's reference pathway by orthology. The organism may not use every step.
Only part of this genome's gene assignments is listed here.
Class: Metabolism > Carbohydrate metabolism

Glyoxylate cycle (module M00012, partly present)
1. Acetyl-CoA + Oxaloacetate <=> Citrate. Citrate + CoA <=> Acetyl-CoA + H2O + Oxaloacetate (R00351, EC 2.3.3.1). Catalysed by citrate synthase: gltA (RZS32_017760).
2. Citrate <=> cis-Aconitate. Citrate <=> cis-Aconitate + H2O (R01325, EC 4.2.1.3). Catalysed by aconitate hydratase A / 2-methylisocitrate dehydratase: acnA (RZS32_005000).
3. cis-Aconitate <=> Isocitrate. Isocitrate <=> cis-Aconitate + H2O (R01900, EC 4.2.1.3). Catalysed by aconitate hydratase A / 2-methylisocitrate dehydratase: acnA.
4. Isocitrate => Glyoxylate. Reaction R00479.
5. Acetyl-CoA + Glyoxylate => (S)-Malate. L-Malyl-CoA <=> Acetyl-CoA + Glyoxylate (R00473, EC 4.1.3.24). Catalysed by malyl-CoA/(S)-citramalyl-CoA lyase: RZS32_005725. Then: L-Malyl-CoA + H2O <=> (S)-Malate + CoA (R10612).
6. (S)-Malate <=> Oxaloacetate. (S)-Malate + NAD+ <=> Oxaloacetate + NADH + H+ (R00342, EC 1.1.1.37). Catalysed by malate dehydrogenase: mdh (RZS32_006825).

Propanoyl-CoA metabolism, propanoyl-CoA => succinyl-CoA (module M00741, partly present)
1. Propanoyl-CoA => (S)-Methylmalonyl-CoA. Reaction R01859.
2. (S)-Methylmalonyl-CoA => (R)-Methylmalonyl-CoA. (R)-Methylmalonyl-CoA <=> (S)-Methylmalonyl-CoA (R02765, EC 5.1.99.1). Catalysed by methylmalonyl-CoA/ethylmalonyl-CoA epimerase: mce (RZS32_011430).
3. (R)-Methylmalonyl-CoA <=> Succinyl-CoA (R00833, EC 5.4.99.2). Catalysed by methylmalonyl-CoA mutase: scpA (RZS32_000585).

Further reactions
- Crotonoyl-CoA => (2S)-Ethylmalonyl-CoA. (2S)-Ethylmalonyl-CoA + NADP+ <=> Crotonoyl-CoA + CO2 + NADPH + H+ (R09291, EC 1.3.1.85). Catalysed by crotonyl-CoA carboxylase/reductase: ccrA (RZS32_009270).
- (2S)-Ethylmalonyl-CoA <=> (2R)-Ethylmalonyl-CoA (R09979, EC 5.1.99.1). Catalysed by methylmalonyl-CoA/ethylmalonyl-CoA epimerase: mce.
- L-erythro-3-Methylmalyl-CoA => Propanoyl-CoA + Glyoxylate. Propanoyl-CoA + Glyoxylate <=> L-erythro-3-Methylmalyl-CoA (R00934, EC 4.1.3.24). Catalysed by malyl-CoA/(S)-citramalyl-CoA lyase: RZS32_005725.
- Glycolate + Oxygen <=> Glyoxylate + Hydrogen peroxide (R00475, EC 1.1.3.15). Catalysed by glycolate dehydrogenase FAD-binding subunit: glcE (RZS32_008820); glycolate dehydrogenase iron-sulfur subunit: glcF (RZS32_008815).
- Glycine => Ammonia. Glycine + Tetrahydrofolate + NAD+ <=> 5,10-Methylenetetrahydrofolate + Ammonia + CO2 + NADH + H+ (R01221, EC 1.4.1.27). Catalysed by glycine cleavage system P protein (glycine dehydrogenase): gcvP (RZS32_011760); dihydrolipoyl dehydrogenase: lpdA (RZS32_006775), lpdA (RZS32_015310); glycine cleavage system H protein: gcvH (RZS32_011755).
- L-Aspartate + Glyoxylate => Glycine + Oxaloacetate. Glycine + Oxaloacetate <=> Glyoxylate + L-Aspartate (R00373, EC 2.6.1.35). Catalysed by glycine---oxaloacetate transaminase: bhcA (RZS32_001835).
- D-erythro-3-Hydroxyaspartate => Iminoaspartate. D-erythro-3-Hydroxyaspartate <=> Iminoaspartate + H2O (R13464, EC 4.2.1.184). Catalysed by (3S)-3-hydroxy-D-aspartate dehydratase: bhcB (RZS32_001840).
- Formate <=> CO2. Formate + NAD+ <=> H+ + CO2 + NADH (R00519, EC 1.17.1.9). Catalysed by formate dehydrogenase major subunit: RZS32_011600; formate dehydrogenase iron-sulfur subunit: fdh3B (RZS32_011605).
- Formyl-CoA => Oxalyl-CoA + Formate. Formyl-CoA + Oxalate <=> Formate + Oxalyl-CoA (R07290, EC 2.8.3.16). Catalysed by formyl-CoA transferase: frc (RZS32_013430).
- Glycolate => Glyoxylate. Glycolate + Acceptor <=> Glyoxylate + Reduced acceptor (R00476, EC 1.1.99.14). Catalysed by glycolate dehydrogenase FAD-binding subunit: glcE; glycolate dehydrogenase iron-sulfur subunit: glcF.
- (R,R)-Tartaric acid <=> Oxaloacetate. (R,R)-Tartaric acid <=> Oxaloacetate + H2O (R00339, EC 4.2.1.32). Catalysed by L(+)-tartrate dehydratase alpha subunit: RZS32_002280; L(+)-tartrate dehydratase beta subunit: RZS32_002270.
